Organism: Cotesia typhae. Proteins placed by automatic annotation (unreviewed entries).

Other members. Genes: G9C98_002826 (A0A8J5QW83)

Pathway: polypeptide chain elongation (protein biosynthesis) in Cotesia typhae.
